A KEGG organism pathway
Organism: Ovis canadensis (bighorn sheep) (Eukaryotes > Animals > Mammals > Artiodactyla)
Derived from the reference map by orthology, which does not show that the pathway is active here.
Only part of this genome's gene assignments is listed here.

Genes:
CCR5 (138424809): C-C chemokine receptor type 5 [K04180]
CXCR4 (138432824): C-X-C chemokine receptor type 4 [K04189]
CD4 (138436008): T-cell surface glycoprotein CD4 [K06454]
138440216: C-type lectin domain family 4 member L/M [K06563]

Name of this pathway: Virion - Human immunodeficiency virus - Ovis canadensis (bighorn sheep)
KEGG pathway ocan03260
Class: Genetic Information Processing > Information processing in viruses
